Organism: Homo sapiens

Predicted complexes listed under this subunit:
1. [this subunit], TEX15 [hu.MAP3]

Subunit: CALR3